Lipid A biosynthesis in Nostoc PCC 7120 FACHB-418

Genome GCF_000009705.1 (Cyanobacteriota); 4 of 9 orthologous groups present.

- LpxA, Acyl-[acyl carrier protein]--UDP-N-acetylglucosamine O-acyltransferase (COG1043; EC 2.3.1.129): PCC7120DELTA_RS13215 (WP_044521310.1, 272 aa)
  a (3R)-hydroxyacyl-[ACP] + UDP-N-acetyl-alpha-D-glucosamine = a UDP-3-O-[(3R)-3-hydroxyacyl]-N-acetyl-alpha-D-glucosamine + holo-[ACP]
- LpxC, UDP-3-O-acyl-N-acetylglucosamine deacetylase (COG0774; EC 3.5.1.108): PCC7120DELTA_RS13205 (WP_010996427.1, 280 aa)
  a UDP-3-O-[(3R)-3-hydroxyacyl]-N-acetyl-alpha-D-glucosamine + H2O = a UDP-3-O-[(3R)-3-hydroxyacyl]-alpha-D-glucosamine + acetate
- LpxD, UDP-3-O-[3-hydroxymyristoyl] glucosamine N-acyltransferase (COG1044; EC 2.3.1.191): PCC7120DELTA_RS17130 (WP_010997225.1, 349 aa)
  a UDP-3-O-[(3R)-3-hydroxyacyl]-alpha-D-glucosamine + a (3R)-hydroxyacyl-[ACP] = a UDP-2-N,3-O-bis[(3R)-3-hydroxyacyl]-alpha-D-glucosamine + holo-[ACP] + H(+)
- LpxB, Lipid A disaccharide synthetase (COG0763; EC 2.4.1.182): PCC7120DELTA_RS13220 (WP_010996431.1, 384 aa), PCC7120DELTA_RS21735 (WP_010998145.1, 418 aa)
  a lipid X + a UDP-2-N,3-O-bis[(3R)-3-hydroxyacyl]-alpha-D-glucosamine = a lipid A disaccharide + UDP + H(+)
Not found in this genome: LpxK (COG1663), KdsA (COG2877), KdsB (COG1212), KdtA (COG1519), LpxP (COG1560)
